RNA polymerase in Mucisphaera calidilacus Pan265

Genome GCF_007748075.1 (Planctomycetota); 8 of 16 orthologous groups present.

- RpoA, DNA-directed RNA polymerase, alpha subunit/40 kD subunit (COG0202): Pan265_RS03860 (WP_145445071.1, 310 aa), Pan265_RS07990 (WP_145445954.1, 340 aa)
- RpoB, DNA-directed RNA polymerase, beta subunit/140 kD subunit (COG0085): Pan265_RS09565 (WP_145446240.1, 1265 aa)
- RpoC, DNA-directed RNA polymerase, beta' subunit/160 kD subunit (COG0086): Pan265_RS09560 (WP_145446239.1, 1488 aa)
- RpoD, DNA-directed RNA polymerase, sigma subunit (sigma70/sigma32) (COG0568): Pan265_RS00810 (WP_145444375.1, 337 aa), Pan265_RS05805 (WP_145445472.1, 296 aa), Pan265_RS08295 (WP_236254281.1, 325 aa), Pan265_RS15175 (WP_145446390.1, 597 aa)
- RpoE, DNA-directed RNA polymerase specialized sigma subunit, sigma24 family (COG1595): Pan265_RS00720 (WP_145444362.1, 186 aa), Pan265_RS01780 (WP_145444700.1, 171 aa), Pan265_RS02455 (WP_145444821.1, 201 aa), Pan265_RS04550 (WP_236254680.1, 198 aa), Pan265_RS05525 (WP_145445417.1, 298 aa), Pan265_RS05965 (WP_145445503.1, 167 aa), Pan265_RS11965 (WP_145446697.1, 204 aa), Pan265_RS12865 (WP_236254432.1, 210 aa), Pan265_RS13920 (WP_236254472.1, 180 aa)
- RpoN, DNA-directed RNA polymerase specialized sigma subunit, sigma54 homolog (COG1508): Pan265_RS03280 (WP_145444967.1, 509 aa)
- RpoZ, DNA-directed RNA polymerase, subunit K/omega (COG1758): Pan265_RS07400 (WP_145445772.1, 71 aa)
- FliA, DNA-directed RNA polymerase specialized sigma subunit (COG1191): Pan265_RS10185 (WP_145446351.1, 270 aa)
Not found in this genome: RpoE (COG3343), RpoEps (COG5503), RpoF (COG1460), RPB5 (COG2012), RPB7 (COG1095), RPB9 (COG1594), RPB11 (COG1761), RPC10 (COG1996)
